Organism: Erigeron canadensis
Source: MapMan bin assignment (PLAZA 5.0)

Genes assigned to this bin (1):
- ECA240G4132

MapMan bin: Protein modification > cysteine disulfide formation > endoplasmic reticulum > protein disulfide isomerase (PDI-M)
Identifier: 18.12.1.2
Parent bin: Protein modification > cysteine disulfide formation > endoplasmic reticulum
